Glyoxylate cycle in Aureobasidium subglaciale EXF-2481

Class: Carbohydrate metabolism. Proteins placed by automatic annotation (unreviewed entries).

Sub-pathway: (S)-malate from isocitrate
Step 2 of 2: malate synthase (EC 2.3.3.9). Genes: AUEXF2481DRAFT_8526 (A0A074Y663)
  glyoxylate + acetyl-CoA + H2O = (S)-malate + CoA + H(+) [RHEA:18181]
